# Oleic Acid Oxidation (SMP0461117)

Organism: Bacteroides xylanisolvens XB1A
Category: Metabolite Pathway / Metabolic
Propagated by homology from SMP0002039

## Description
The process of oleic acid B-oxidation starts with a 2-trans,5-cis-tetradecadienoyl-CoA that can be either be processed by an enoyl-CoA hydratase by interacting with a water molecules resulting in a 3-hydroxy-5-cis-tetradecenoyl-CoA, which can be oxidized in the fatty acid beta-oxidation. On the other hand 2-trans,5-cis-tetradecadienoyl-CoA can become a 3-trans,5-cis-tetradecadienoyl-CoA through a isomerase. This results interact with a water molecule through a acyl-CoA thioesterase resulting in a hydrogen ion, a coenzyme A and a 3,5-tetradecadienoate

## Proteins
Uncharacterized protein

## Genes in the diagram
menB, BXY_21590

## Compounds and other labels in the diagram
2-trans,5-cis-tetradecadienoyl-CoA; 3,5-tetradecadienoate; 3,5-Tetradecadienoyl-CoA; 3-hydroxy-5-cis-tetradecenoyl-CoA; Coenzyme A; Fatty acid; Hydrogen Ion; Water